# Ctse
Organism: Mus musculus (translated from human by orthology)
Evidence: text mining, prediction, high-throughput screens or automatic expansion of pathway diagrams; not curated as such by hand
Identifier: P70269
Protein name: Cathepsin E

Text-mined or predicted regulation:
1. Gata1 (Erythroid transcription factor) induces transcription of Ctse [TFactS, DoRothEA confidence D; PMID 11322887]
2. Nr1i3 (Nuclear receptor subfamily 1 group I member 3) induces transcription of Ctse [GEREDB; PMID 17888866]
3. Ppard (Peroxisome proliferator-activated receptor delta) induces transcription of Ctse [GEREDB; PMID 16618765]
4. Yy1 (Transcriptional repressor protein YY1) represses transcription of Ctse [TFactS, DoRothEA confidence D; PMID 11322887]
5. Transcription factors without a cited paper, each regulates transcription of Ctse: Cebpa, Ctcf [PAZAR, DoRothEA confidence D]; Hnf4a [ARACNe-GTEx, HOCOMOCO, JASPAR, PAZAR, DoRothEA confidence B]